One subsystem of EMBL GEMs Acinetobacter ursingii DSM 16037 CIP 107286, a genome-scale metabolic model of Acinetobacter ursingii DSM 16037 CIP 107286: 6 reactions and 3 genes.
The model file names no subsystems; reactions are grouped by the subsystem or pathway that their identifiers have in BiGG, VMH, KEGG or MetaCyc, so a group may be only a fragment of its pathway.

- H+ + Nicotinamide adenine dinucleotide - reduced + O2 + 4-Hydroxyphenylacetate => H2O + Nicotinamide adenine dinucleotide + 3-4-Dihydroxyphenylacetate in the cytosol. 4 hydroxyphenylacetate 3 monooxygenase nadh (EC 1.14.14.9), encoded by WP_004989158.1.
- O2 + 3-4-Dihydroxyphenylacetate => H+ + 2-Hydroxy-5-carboxymethylmuconate-Semialdehyde in the cytosol. 3 4 dihydroxyphenylacetate 2 3 dioxygenase (EC 1.13.11.15), no gene assigned.
- H2O + Nicotinamide adenine dinucleotide + 2-Hydroxy-5-carboxymethylmuconate-Semialdehyde => 2 H+ + Nicotinamide adenine dinucleotide - reduced + 5-Carboxymethyl-2-hydroxymuconate in the cytosol. 4 carboxy 2 hydroxymuconate 6 semialdehyde dehydrogenase (EC 1.2.1.60), encoded by WP_004990760.1.
- H+ + 5-Carboxy-2-oxohept-3-enedioate => CO2 + 2-Hydroxyhepta-2-4-dienedioate in the cytosol. 5 carboxy 2 oxohept 3 enedioate decarboxylation, encoded by WP_004985410.1.
- H2O + 2-Hydroxyhepta-2-4-dienedioate => 4-Hydroxy-2-ketopimelate in the cytosol. 2hh24dd hydratase, no gene assigned.
- 4-Hydroxy-2-ketopimelate => Pyruvate + Succinic semialdehyde in the cytosol. 4h2kpi Lyase (EC 4.1.2.52), no gene assigned.

Subsystem: 4 hydroxyphenylacetate catabolism